# Photosynthesis > photophosphorylation > chlororespiration > NADH dehydrogenase-like (NDH) complex > assembly and maintenance > assembly factor (CRR42)

Organism: Oryza sativa Kitaake
Source: MapMan bin assignment (PLAZA 5.0)

Genes assigned to this bin (1):
- OsKitaake07g043100

Identifier: 1.1.8.1.6.9
Parent bin: Photosynthesis > photophosphorylation > chlororespiration > NADH dehydrogenase-like (NDH) complex > assembly and maintenance
